Cofactor and Prosthetic Group Biosynthesis in Leucobacter musarum subsp musarum CBX152
Subsystem of EMBL GEMs Leucobacter musarum subsp musarum CBX152, a genome-scale metabolic model of Leucobacter musarum subsp musarum CBX152. It holds 94 reactions and 75 genes.
The model file names no subsystems; reactions are grouped by the subsystem or pathway that their identifiers have in BiGG, VMH, KEGG or MetaCyc, so a group may be only a fragment of its pathway.

- 4-Hydroxy-L-threonine + ATP → ADP + H+ + O-Phospho-4-hydroxy-L-threonine in the cytosol. 4-Hydroxy-L-threonine kinase (EC 2.7.1), no gene assigned.
- L-Glutamate + 2-Oxo-3-hydroxy-4-phosphobutanoate ⇌ 2-Oxoglutarate + O-Phospho-4-hydroxy-L-threonine in the cytosol. O-Phospho-4-hydroxy-L-threonine:2-oxoglutarate aminotransferase (EC 2.6.1.52), encoded by WP_053352300.1.
- 2-Oxoglutarate + H+ + Thiamine diphosphate → CO2 + Succinate semialdehyde-thiamin diphosphate anion in the cytosol. 2-oxoglutarate decarboxylase (EC 4.1.1.71), encoded by WP_053351384.1.
- Isochorismate + Succinate semialdehyde-thiamin diphosphate anion → 2-Succinyl-6-hydroxy-2,4-cyclohexadiene-1-carboxylate + Pyruvate + Thiamine diphosphate in the cytosol. 2-succinyl-6-hydroxy-2,4-cyclohexadiene 1-carboxylate synthase, encoded by WP_053351384.1.
- 2-Succinyl-6-hydroxy-2,4-cyclohexadiene-1-carboxylate → H2O + O-Succinylbenzoate in the cytosol. O-succinylbenzoate-CoA synthase (EC 4.2.1.113), encoded by WP_053351330.1.
- ATP + Coenzyme A + O-Succinylbenzoate → AMP + Diphosphate + O-Succinylbenzoyl-CoA in the cytosol. O-succinylbenzoate-CoA ligase (EC 6.2.1.26), encoded by WP_053351333.1.
- O-Succinylbenzoyl-CoA → Coenzyme A + 1,4-Dihydroxy-2-naphthoate in the cytosol. Naphthoate synthase (EC 4.1.3.36), encoded by WP_053351331.1.
- 1,4-Dihydroxy-2-naphthoate + All-trans-Octaprenyl diphosphate → 2-Demethylmenaquinone 8 + CO2 + H+ + Diphosphate in the cytosol. 1,4-dihydroxy-2-naphthoate octaprenyltransferase, encoded by WP_082309207.1.
- 2-Demethylmenaquinone 8 + S-Adenosyl-L-methionine → S-Adenosyl-L-homocysteine + H+ + Menaquinone 8 in the cytosol. S-adenosylmethione:2-demethylmenaquinone methyltransferase, encoded by WP_053352031.1.
- L-Aspartate + Menaquinone 8 → H+ + Iminoaspartate + Menaquinol 8 in the cytosol. L-aspartate oxidase, encoded by WP_053351899.1.
- Dihydroxyacetone phosphate + Iminoaspartate → 2 H2O + Phosphate + Quinolinate in the cytosol. Quinolinate synthase (EC 2.5.1.72), encoded by WP_082309281.1.
- 2 H+ + 5-Phospho-alpha-D-ribose 1-diphosphate + Quinolinate → CO2 + Nicotinate D-ribonucleotide + Diphosphate in the cytosol. Nicotinate-nucleotide diphosphorylase (carboxylating) (EC 2.4.2.19), encoded by WP_053351900.1.
- Glyceraldehyde 3-phosphate + H+ + Pyruvate → CO2 + 1-deoxy-D-xylulose 5-phosphate in the cytosol. 1-deoxy-D-xylulose 5-phosphate synthase (EC 2.2.1.7), encoded by WP_053353089.1.
- 1-deoxy-D-xylulose 5-phosphate + H+ + Nicotinamide adenine dinucleotide phosphate - reduced → 2-C-methyl-D-erythritol 4-phosphate + Nicotinamide adenine dinucleotide phosphate in the cytosol. 1-deoxy-D-xylulose reductoisomerase (EC 1.1.1.267), encoded by WP_053351911.1.
- 2-C-methyl-D-erythritol 4-phosphate + CTP + H+ → 4-(cytidine 5'-diphospho)-2-C-methyl-D-erythritol + Diphosphate in the cytosol. 2-C-methyl-D-erythritol 4-phosphate cytidylyltransferase (EC 2.7.7.60), no gene assigned.
- 4-(cytidine 5'-diphospho)-2-C-methyl-D-erythritol + ATP → 2-phospho-4-(cytidine 5'-diphospho)-2-C-methyl-D-erythritol + ADP + H+ in the cytosol. 4-(cytidine 5'-diphospho)-2-C-methyl-D-erythritol kinase (EC 2.7.1.148), encoded by WP_053351973.1.
- 2-phospho-4-(cytidine 5'-diphospho)-2-C-methyl-D-erythritol → 2-C-methyl-D-erythritol 2,4-cyclodiphosphate + CMP in the cytosol. 2-C-methyl-D-erythritol 2,4-cyclodiphosphate synthase (EC 4.6.1.12), no gene assigned.
- 2-C-methyl-D-erythritol 2,4-cyclodiphosphate + Nicotinamide adenine dinucleotide - reduced → 1-hydroxy-2-methyl-2-(E)-butenyl 4-diphosphate + H2O + Nicotinamide adenine dinucleotide in the cytosol. 2C-methyl-D-erythritol 2,4 cyclodiphosphate dehydratase, encoded by WP_053351913.1.
- H+ + 1-hydroxy-2-methyl-2-(E)-butenyl 4-diphosphate + Nicotinamide adenine dinucleotide - reduced → Dimethylallyl diphosphate + H2O + Nicotinamide adenine dinucleotide in the cytosol. 1-hydroxy-2-methyl-2-(E)-butenyl 4-diphosphate reductase (dmpp) (EC 1.17.1.2), encoded by WP_053352044.1 or WP_053352949.1.
- Dimethylallyl diphosphate + Isopentenyl diphosphate → Geranyl diphosphate + Diphosphate in the cytosol. Dimethylallyltranstransferase (EC 2.5.1.1), encoded by WP_053351301.1 or WP_053351387.1.
- Geranyl diphosphate + Isopentenyl diphosphate → Farnesyl diphosphate + Diphosphate in the cytosol. Geranyltranstransferase (EC 2.5.1.10), encoded by WP_053351387.1 or WP_053354077.1.
- Farnesyl diphosphate + 5 Isopentenyl diphosphate → All-trans-Octaprenyl diphosphate + 5 Diphosphate in the cytosol. Octaprenyl pyrophosphate synthase (EC 2.5.1.90), encoded by WP_053351387.1.
- Isopentenyl diphosphate ⇌ Dimethylallyl diphosphate in the cytosol. Isopentenyl-diphosphate D-isomerase (EC 5.3.3.2), encoded by WP_053353779.1.
- H+ + 1-hydroxy-2-methyl-2-(E)-butenyl 4-diphosphate + Nicotinamide adenine dinucleotide - reduced → H2O + Isopentenyl diphosphate + Nicotinamide adenine dinucleotide in the cytosol. 1-hydroxy-2-methyl-2-(E)-butenyl 4-diphosphate reductase (ipdp) (EC 1.17.1.2), encoded by WP_053352044.1 or WP_053352949.1.
- 4-amino-4-deoxychorismate → 4-Aminobenzoate + H+ + Pyruvate in the cytosol. 4-aminobenzoate synthase (EC 4.1.3.38), encoded by WP_053353165.1.
- 4-Aminobenzoate + 6-hydroxymethyl-dihydropterin pyrophosphate → Dihydropteroate + Diphosphate in the cytosol. Dihydropteroate synthase (EC 2.5.1.15), encoded by WP_053352038.1.
- ATP + Dihydropteroate + L-Glutamate → ADP + 7,8-Dihydrofolate + H+ + Phosphate in the cytosol. Dihydrofolate synthase (EC 6.3.2.17), encoded by WP_053353046.1.
- 7,8-Dihydrofolate + H+ + Nicotinamide adenine dinucleotide phosphate - reduced ⇌ Nicotinamide adenine dinucleotide phosphate + 5,6,7,8-Tetrahydrofolate in the cytosol. Dihydrofolate reductase (EC 1.5.1.3), encoded by WP_082309439.1.
- L-Aspartate + Ubiquinone-8 → H+ + Iminoaspartate + Ubiquinol-8 in the cytosol. L-aspartate oxidase, encoded by WP_053351899.1.
- L-Aspartate + Fumarate → H+ + Iminoaspartate + Succinate in the cytosol. L-aspartate oxidase (EC 1.5.99), encoded by WP_053351899.1.
- L-Aspartate + O2 → H+ + Hydrogen peroxide + Iminoaspartate in the cytosol. L-aspartate oxidase (EC 1.4.3.16), encoded by WP_053351899.1.
- D-Ribulose 5-phosphate → 3,4-dihydroxy-2-butanone 4-phosphate + Formate + H+ in the cytosol. 3,4-Dihydroxy-2-butanone-4-phosphate synthase (EC 4.1.99.12), encoded by WP_053351270.1 or WP_053351983.1.
- 4-(1-D-Ribitylamino)-5-aminouracil + 3,4-dihydroxy-2-butanone 4-phosphate → 6,7-Dimethyl-8-(1-D-ribityl)lumazine + 2 H2O + Phosphate in the cytosol. Riboflavin synthase (EC 2.5.1.78), encoded by WP_053351269.1 and WP_053351271.1.
- 2 6,7-Dimethyl-8-(1-D-ribityl)lumazine → 4-(1-D-Ribitylamino)-5-aminouracil + Riboflavin in the cytosol. Riboflavin synthase (EC 2.5.1.9), encoded by WP_053351269.1 and WP_053351271.1.
- ATP + Riboflavin → ADP + FMN + H+ in the cytosol. Riboflavin kinase (EC 2.7.1.26), encoded by WP_053354060.1 or WP_082309384.1.
- ATP + FMN + H+ → Flavin adenine dinucleotide oxidized + Diphosphate in the cytosol. FMN adenylyltransferase (EC 2.7.7.2), encoded by WP_053354060.1.
- FMN + H+ + Nicotinamide adenine dinucleotide - reduced → Reduced FMN + Nicotinamide adenine dinucleotide in the cytosol. FMN reductase (EC 1.5.1.42), encoded by WP_053351712.1 or WP_053351896.1.
- FMN + H+ + Nicotinamide adenine dinucleotide phosphate - reduced → Reduced FMN + Nicotinamide adenine dinucleotide phosphate in the cytosol. FMN reductase (EC 1.5.1.39), encoded by WP_053351712.1.
- D-Erythrose 4-phosphate + H2O + Nicotinamide adenine dinucleotide ⇌ 4-Phospho-D-erythronate + 2 H+ + Nicotinamide adenine dinucleotide - reduced in the cytosol. Erythrose 4-phosphate dehydrogenase (EC 1.2.1.72), encoded by WP_053353465.1.
- 4-Phospho-D-erythronate + Nicotinamide adenine dinucleotide ⇌ H+ + Nicotinamide adenine dinucleotide - reduced + 2-Oxo-3-hydroxy-4-phosphobutanoate in the cytosol. Erythronate 4-phosphate (4per) dehydrogenase (EC 1.1.1.290), no gene assigned.
- ATP + GDP → AMP + H+ + Guanosine 3',5'-bis(diphosphate) in the cytosol. GDP diphosphokinase (EC 2.7.6.5), no gene assigned.
- H2O + Guanosine 3',5'-bis(diphosphate) → GDP + Diphosphate in the cytosol. Guanosine-3',5'-bis(diphosphate) 3'-diphosphatase (EC 3.1.7.2), encoded by WP_053353512.1.
- Oxidized glutathione + H+ + Nicotinamide adenine dinucleotide phosphate - reduced ⇌ 2 Reduced glutathione + Nicotinamide adenine dinucleotide phosphate in the cytosol. Glutathione oxidoreductase (EC 1.8.1.7), encoded by WP_053352767.1.
- Formaldehyde + Reduced glutathione ⇌ Hydroxymethylglutathione in the cytosol. Formaldehyde glutathione ligase (spontaneous) (EC 4.4.1.22), spontaneous (no gene).
- Hydroxymethylglutathione + Nicotinamide adenine dinucleotide ⇌ S-Formylglutathione + H+ + Nicotinamide adenine dinucleotide - reduced in the cytosol. Formaldehyde dehydrogenase (EC 1.1.1, 1.1.1.284), encoded by WP_053351945.1.
- S-Formylglutathione + H2O → Formate + Reduced glutathione + H+ in the cytosol. S-Formylglutathione hydralase (EC 3.1.2.12), no gene assigned.
- GTP + H2O → 2-Amino-4-hydroxy-6-(erythro-1,2,3-trihydroxypropyl)dihydropteridine triphosphate + Formate + H+ in the cytosol. GTP cyclohydrolase I (EC 3.5.4.16), encoded by WP_053351816.1.
- 2-Amino-4-hydroxy-6-(erythro-1,2,3-trihydroxypropyl)dihydropteridine triphosphate + H2O → Dihydroneopterin monophosphate + H+ + Diphosphate in the cytosol. Dihydroneopterin triphosphate pyrophosphatase (EC 3.6.1.67), encoded by WP_053354100.1 or WP_082309291.1.
- Dihydroneopterin monophosphate + H2O → Dihydroneopterin + Phosphate in the cytosol. Dihydroneopterin monophosphate dephosphorylase (EC 3.6.1.-), encoded by WP_053354100.1.
- Dihydroneopterin ⇌ 6-hydroxymethyl dihydropterin + Glycolaldehyde in the cytosol. Dihydroneopterin aldolase reversible (EC 4.1.2.25), no gene assigned.
- 6-hydroxymethyl dihydropterin + ATP → 6-hydroxymethyl-dihydropterin pyrophosphate + AMP + H+ in the cytosol. 6-hydroxymethyl-dihydropterin pyrophosphokinase (EC 2.7.6.3), encoded by WP_082309273.1.
- GTP + 3 H2O → 2,5-Diamino-6-(ribosylamino)-4-(3H)-pyrimidinone 5'-phosphate + Formate + 2 H+ + Diphosphate in the cytosol. GTP cyclohydrolase II (25drapp) (EC 3.5.4.25), encoded by WP_053351270.1.
- 2,5-Diamino-6-(ribosylamino)-4-(3H)-pyrimidinone 5'-phosphate + H+ + H2O → 5-Amino-6-(5'-phosphoribosylamino)uracil + Ammonium in the cytosol. Diaminohydroxyphosphoribosylaminopryrimidine deaminase (25drapp) (EC 3.5.4.26), encoded by WP_082309195.1.
- 5-Amino-6-(5'-phosphoribosylamino)uracil + H+ + Nicotinamide adenine dinucleotide phosphate - reduced → 5-Amino-6-(5'-phosphoribitylamino)uracil + Nicotinamide adenine dinucleotide phosphate in the cytosol. 5-amino-6-(5-phosphoribosylamino)uracil reductase (EC 1.1.1.193), encoded by WP_082309195.1.
- 5-Amino-6-(5'-phosphoribitylamino)uracil + H2O → 4-(1-D-Ribitylamino)-5-aminouracil + Phosphate in the cytosol. Pyrimidine phosphatase (EC 3.1.3.-), no gene assigned.
- ATP + GTP → AMP + Guanosine 3'-diphosphate 5'-triphosphate + H+ in the cytosol. GTP diphosphokinase (EC 2.7.6.5), encoded by WP_053353170.1 or WP_082309277.1.
- Guanosine 3'-diphosphate 5'-triphosphate + H2O → GTP + Diphosphate in the cytosol. Guanosine 3'-diphosphate 5'-triphosphate 3'-diphosphatase (EC 3.1.7.2), encoded by WP_053353512.1.
- Chorismate ⇌ Isochorismate in the cytosol. Isochorismate synthase (EC 5.4.4.2), encoded by WP_053351354.1.
- 3-Methyl-2-oxobutanoate + H2O + 5,10-Methylenetetrahydrofolate → 2-Dehydropantoate + 5,6,7,8-Tetrahydrofolate in the cytosol. 3-methyl-2-oxobutanoate hydroxymethyltransferase (EC 2.1.2.11), encoded by WP_053352563.1.
- 2-Dehydropantoate + H+ + Nicotinamide adenine dinucleotide phosphate - reduced → Nicotinamide adenine dinucleotide phosphate + (R)-Pantoate in the cytosol. 2-dehydropantoate 2-reductase (EC 1.1.1.169), encoded by WP_053353456.1.
- Beta-Alanine + ATP + (R)-Pantoate → AMP + H+ + (R)-Pantothenate + Diphosphate in the cytosol. Pantothenate synthase (EC 6.3.2.1), encoded by WP_053352564.1.
- ATP + (R)-Pantothenate → D-4'-Phosphopantothenate + ADP + H+ in the cytosol. Pantothenate kinase (EC 2.7.1.33), encoded by WP_082309372.1.
- D-4'-Phosphopantothenate + CTP + L-Cysteine → N-((R)-4-Phosphopantothenoyl)-L-cysteine + CMP + H+ + Diphosphate in the cytosol. Phosphopantothenate-cysteine ligase (EC 6.3.2.5), encoded by WP_053353325.1.
- N-((R)-4-Phosphopantothenoyl)-L-cysteine + H+ → CO2 + Pantetheine 4'-phosphate in the cytosol. Phosphopantothenoylcysteine decarboxylase (EC 4.1.1.36), encoded by WP_053353325.1.
- ATP + H+ + Pantetheine 4'-phosphate → Dephospho-CoA + Diphosphate in the cytosol. Pantetheine-phosphate adenylyltransferase (EC 2.7.7.3), encoded by WP_053353226.1.
- ATP + Dephospho-CoA → ADP + Coenzyme A + H+ in the cytosol. Dephospho-CoA kinase (EC 2.7.1.24), encoded by WP_053352951.1.
- H2O + Nicotinamide adenine dinucleotide → AMP + 2 H+ + NMN in the cytosol. NAD diphosphatase (EC 3.6.1.9), encoded by WP_053353288.1 or WP_053353321.1.
- H2O + NMN → H+ + Nicotinamide + Alpha-D-Ribose 5-phosphate in the cytosol. NMN nucleosidase (EC 3.2.2.14), no gene assigned.
- H2O + Nicotinamide → Nicotinate + Ammonium in the cytosol. Nicotinamidase (EC 3.5.1.19), encoded by WP_053352353.1.
- ATP + Nicotinamide adenine dinucleotide → ADP + H+ + Nicotinamide adenine dinucleotide phosphate in the cytosol. NAD kinase (EC 2.7.1.23), encoded by WP_053351730.1.
- ATP + Deamino-NAD+ + Ammonium → AMP + H+ + Nicotinamide adenine dinucleotide + Diphosphate in the cytosol. NAD synthase (nh3) (EC 6.3.1.5), encoded by WP_053352919.1.
- ATP + N Ribosylnicotinamide C11H15N2O5 → ADP + H+ + NMN in the cytosol. Ribosylnicotinamide kinase (EC 2.7.1.22), encoded by WP_082309230.1.
- ATP + Thiamin → ADP + H+ + Thiamin monophosphate in the cytosol. Thiamine kinase (EC 2.7.1.89), no gene assigned.
- ATP + Thiamin monophosphate → ADP + Thiamine diphosphate in the cytosol. Thiamine-phosphate kinase (EC 2.7.4.16), encoded by WP_053353241.1.
- Coproporphyrinogen III + 2 H+ + O2 → 2 CO2 + 2 H2O + Protoporphyrinogen IX in the cytosol. Coproporphyrinogen oxidase (O2 required) (EC 1.3.3.3), encoded by WP_053353189.1.
- 1.5 O2 + Protoporphyrinogen IX → 3 H2O + Protoporphyrin in the cytosol. Protoporphyrinogen oxidase (aerobic) (EC 1.3.3.4), encoded by WP_053353983.1 or WP_082309286.1.
- Fe2+ + Protoporphyrin → 2 H+ + Protoheme in the cytosol. Ferrochelatase (EC 4.99.1.1), encoded by WP_082309345.1.
- L-Glutamate 1-semialdehyde ⇌ 5-Amino-4-oxopentanoate in the cytosol. Glutamate-1-semialdehyde aminotransferase (EC 5.4.3.8), encoded by WP_053353985.1 or WP_082309249.1.
- 2 5-Amino-4-oxopentanoate → H+ + 2 H2O + Porphobilinogen in the cytosol. Porphobilinogen synthase (EC 4.2.1.24), encoded by WP_075205422.1.
- H2O + 4 Porphobilinogen → Hydroxymethylbilane + 4 Ammonium in the cytosol. Hydroxymethylbilane synthase (EC 4.3.1.8), encoded by WP_082309476.1.
- Hydroxymethylbilane → H2O + Uroporphyrinogen III in the cytosol. Uroporphyrinogen-III synthase (EC 4.2.1.75), encoded by WP_053351220.1.
- 2 S-Adenosyl-L-methionine + Uroporphyrinogen III → 2 S-Adenosyl-L-homocysteine + Dihydrosirohydrochlorin + H+ in the cytosol. Uroporphyrinogen methyltransferase (EC 2.1.1.107), encoded by WP_053351909.1.
- Dihydrosirohydrochlorin + Nicotinamide adenine dinucleotide → H+ + Nicotinamide adenine dinucleotide - reduced + Sirohydrochlorin in the cytosol. Sirohydrochlorin dehydrogenase (NAD) (EC 1.3.1.76), encoded by WP_053351909.1.
- Fe2+ + Sirohydrochlorin → 3 H+ + Siroheme in the cytosol. Sirohydrochlorin ferrochelatase (EC 4.99.1.4), encoded by WP_053351909.1.
- Dihydrosirohydrochlorin + Nicotinamide adenine dinucleotide → H+ + Nicotinamide adenine dinucleotide - reduced + Sirohydrochlorin 2 in the cytosol. SHCHD3, encoded by WP_053351909.1.
- 4 H+ + Uroporphyrinogen III → 4 CO2 + Coproporphyrinogen III in the cytosol. Uroporphyrinogen decarboxylase (uroporphyrinogen III) (EC 4.1.1.37), encoded by WP_053353982.1.
- L-Glutamyl-tRNA(Glu) + H+ + Nicotinamide adenine dinucleotide phosphate - reduced → L-Glutamate 1-semialdehyde + Nicotinamide adenine dinucleotide phosphate + TRNA (Glu) in the cytosol. Glutamyl-tRNA reductase (EC 1.2.1.70), encoded by WP_053353981.1.
- ATP + L-Glutamate + TRNA (Glu) → AMP + L-Glutamyl-tRNA(Glu) + Diphosphate in the cytosol. Glutamyl-tRNA synthetase (EC 6.1.1.24), encoded by WP_053352970.1.
- H2O + Pyridoxamine 5'-phosphate → Phosphate + Pyridoxamine in the cytosol. Hypothetical enyme (EC 3.1.3.74), encoded by WP_053352656.1.
- ATP + Pyridoxamine → ADP + H+ + Pyridoxamine 5'-phosphate in the cytosol. Pyridoxamine kinase (EC 2.7.1.35), encoded by WP_053352968.1.
- H2O + Pyridoxine 5'-phosphate → Phosphate + Pyridoxine in the cytosol. Pyridoxine 5-phosphate phosphatase (EC 3.1.3.74), encoded by WP_053352656.1 or WP_053352968.1.
- ATP + Pyridoxine → ADP + H+ + Pyridoxine 5'-phosphate in the cytosol. Pyridoxine kinase (EC 2.7.1.35), encoded by WP_053352968.1.
- ATP + Pyridoxal → ADP + H+ + Pyridoxal 5'-phosphate in the cytosol. Pyridoxal kinase (EC 2.7.1.35), encoded by WP_053352968.1.
- H2O + Pyridoxal 5'-phosphate → Phosphate + Pyridoxal in the cytosol. Pyridoxal 5-phosphate phosphatase (EC 3.1.3.74), encoded by WP_053351851.1 or WP_053352618.1 or WP_053352656.1 or WP_053352968.1.